One subsystem of Corynebacterium-Pseudopelargi (paromita98/RECONSTRUCTION-OF-GENOME-SCALE-METABOLIC-MODEL), a genome-scale metabolic model of Corynebacterium pseudopelargi: 18 reactions and 3 genes.

reaction | equation | compartment | EC | gene rule | PMID
pyruvate:thiamin diphosphate acetaldehydetransferase (decarboxylating) | H+ + Pyruvate + TPP → CO2 + 2-Hydroxyethyl-ThPP | cytosol | 1.2.4.1 | NZ_CP033898_1_1387383_1385671 | -
Ethanol:NAD+ oxidoreductase | NAD + Ethanol ⇌ H+ + NADH + Acetaldehyde | cytosol | 1.1.1.1 | - | -
Glycerol:NAD+ oxidoreductase | NAD + Glycerol ⇌ H+ + NADH + D-Glyceraldehyde | cytosol | 1.1.1.21, 1.1.1.139 | NZ_CP033898_1_1696358_1695549 | -
Retinol:NAD+ oxidoreductase | NAD + Retinol ⇌ H+ + NADH + Retinal | cytosol | 1.1.1.105 | NZ_CP033898_1_7970_8752 | -
Propane-1,3-diol:NAD+ 1-oxidoreductase | H+ + NADH + Propanal ⇌ NAD + Optal | cytosol | 1.1.1.1 | - | -
Phenylethylalcohol:NAD+ oxidoreductase | NAD + 2-phenylethanol ⇌ H+ + NADH + alpha-Tolualdehyde | cytosol | 1.1.1.90 | - | -
4-Hydroxyphenylethanol:NAD+ oxidoreductase | NAD + Tyrosol ⇌ H+ + NADH + 4-Hydroxyphenylacetaldehyde | cytosol | 1.1.1.90 | - | -
rxn03282 | NAD + 5beta-Cholestane-3alpha,7alpha,26-triol ⇌ H+ + NADH + 3alpha,7alpha-Dihydroxy-5beta-cholestan-26-al | cytosol | 1.1.1.1 | - | -
3,4-Dihydroxyphenylethyleneglycol:NAD+ oxidoreductase | NAD + 3,4-Dihydroxyphenylethyleneglycol ⇌ H+ + NADH + 3,4-Dihydroxymandelaldehyde | cytosol | 1.1.1.1 | - | -
3-Methylbutanol:NAD(P) oxidoreductase | NAD + Isoamyl alcohol ⇌ H+ + NADH + 3-Methylbutanal | cytosol | 1.1.1.1 | - | -
1-hydroxymethylnaphthalene:NAD+ oxidoreductase | NAD + 1-Naphthalenemethanol ⇌ H+ + NADH + 1-Naphthaldehyde | cytosol | 1.1.1.1 | - | -
(2-naphthyl)methanol:NAD+ oxidoreductase | NAD + (2-Naphthyl)methanol ⇌ H+ + NADH + 2-Naphthaldehyde | cytosol | 1.1.1.1 | - | -
Trichloroethanol:NAD+ oxidoreductase | H+ + NADH + Chloral hydrate → H2O + NAD + Trichloroethanol | cytosol | 1.1.1.1 | - | -
alcophosphamide:NAD+ oxidoreductase | H+ + NADH + Aldophosphamide ⇌ NAD + Alcophosphamide | cytosol | 1.1.1.1 | - | -
2-phenyl-1,3-propanediol monocarbamate:NAD+ oxidoreductase | NAD + 2-Phenyl-1,3-propanediol monocarbamate ⇌ H+ + NADH + 3-Carbamoyl-2-phenylpropionaldehyde | cytosol | 1.1.1.1 | - | -
4-hydroxy-5-phenyltetrahydro-1,3-oxazin-2-one:NAD+ oxidoreductase | NAD + 4-Hydroxy-5-phenyltetrahydro-1,3-oxazin-2-one ⇌ H+ + NADH + 5-Phenyl-1,3-oxazinane-2,4-dione | cytosol | 1.1.1.1 | - | -
trans-3-Chloro-2-propene-1-ol:NAD+ oxidoreductase | NAD + trans-3-Chloro-2-propene-1-ol ⇌ H+ + NADH + 3-Chloroallyl aldehyde | cytosol | 1.1.1.1 | - | -
cis-3-Chloro-2-propene-1-ol:NAD+ oxidoreductase | NAD + cis-3-Chloro-2-propene-1-ol ⇌ H+ + NADH + cis-3-Chloroallyl aldehyde | cytosol | 1.1.1.1 | - | -

Genes: NZ_CP033898_1_1387383_1385671, NZ_CP033898_1_1696358_1695549, NZ_CP033898_1_7970_8752

Subsystem: pyruvate fermentation to ethanol II